sucrose biosynthesis I (from photosynthesis)

Organism: Calotropis gigantea
Source: CgiganteaCyc enzyme list, placed on PMN pathways by enzyme name (computationally predicted pathway/genome database)

Identifier: SUCSYN-PWY
Synonyms: sucrose biosynthesis I (from Calvin cycle intermediates); sucrose biosynthesis I
Pathway class: Sucrose Biosynthesis
Sub-pathways: UDP-α-D-glucose biosynthesis I
Linked pathways: glycerone phosphate -> Calvin-Benson-Bassham cycle; 3-phospho-D-glycerate -> Calvin-Benson-Bassham cycle
Expected taxonomic range: Cyanobacteriota; Viridiplantae
Evidence in the reference record: experimental
References: PMID 21253566, 15012202

Summary (from the reference record of this pathway):
Triose phosphate, the product of photosynthetic carbon fixation, is transported from the chloroplast into the cytoplasm. In the cytoplasm, it is transformed to hexose phosphate by enzymes of the gluconeogenesis pathway. These hexoses are used in sucrose biosynthesis in the cytoplasm. Sucrose is thus the principal product of carbon fixation during photosynthesis. It is the form in which most fixed organic carbon is translocated from photosynthetic tissue to non-photosynthetic organs. Sucrose provides substrates for storage glycosides such as starch and fructans. Storage glycosides including sucrose are mobilized and utilized during seed germination and plant growth. The last step of sucrose biosynthesis involves the enzymatic reaction of either sucrose-6-phosphate phosphorylase, or sucrose synthase. The latter one was speculated not to be the case in vivo. Under most physiological conditions, sucrose synthase is usually assigned a role in sucrose cleavage rather than its synthesis.

Reactions in order:
1. 3-phospho-D-glycerate + ATP <=> 3-phospho-D-glyceroyl phosphate + ADP (EC 2.7.2.3; PHOSGLYPHOS-RXN)
   enzyme: phosphoglycerate kinase, encoded by CAL_G006108, CAL_G000117, CAL_G006109
2. H+ + 3-phospho-D-glyceroyl phosphate + NADH <=> D-glyceraldehyde 3-phosphate + phosphate + NAD+ (EC 1.2.1.12; GAPOXNPHOSPHN-RXN)
   enzyme: glyceraldehyde-3-phosphate dehydrogenase, encoded by CAL_G004084, CAL_G010421, CAL_G017603, CAL_G008188, CAL_G010254, CAL_G010420, CAL_G006117
3. glycerone phosphate + D-glyceraldehyde 3-phosphate <=> β-D-fructofuranose 1,6-bisphosphate (EC 4.1.2.13; F16ALDOLASE-RXN)
   enzyme: fructose-bisphosphate aldolase, encoded by CAL_G005740, CAL_G003460, CAL_G000011, CAL_G001281, CAL_G010057
4. β-D-fructofuranose 1,6-bisphosphate + H2O => β-D-fructofuranose 6-phosphate + phosphate (EC 3.1.3.11; F16BDEPHOS-RXN; location: periplasm (sensu Gram-negative Bacteria), cytosol)
   enzyme: fructose-1,6-bisphosphatase, encoded by CAL_G012389, CAL_G013838, CAL_G000395, CAL_G000394
5. β-D-fructofuranose 6-phosphate <=> α-D-glucose 6-phosphate (EC 5.3.1.9; PGLUCISOM-RXN)
   enzyme: glucose-6-phosphate isomerase, encoded by CAL_G007899, CAL_G007772
[UDP-α-D-glucose biosynthesis I]
6. D-glucopyranose 6-phosphate <=> α-D-glucopyranose 1-phosphate (EC 5.4.2.2; PHOSPHOGLUCMUT-RXN)
   enzyme: phosphoglucomutase, encoded by CAL_G015398, CAL_G010119, CAL_G010107, CAL_G002722
7. α-D-glucopyranose 1-phosphate + UTP + H+ <=> UDP-α-D-glucose + diphosphate (EC 2.7.7.64, 2.7.7.9; GLUC1PURIDYLTRANS-RXN)
   no enzyme is linked to this step in the database
8. UDP-α-D-glucose + β-D-fructofuranose 6-phosphate => sucrose 6F-phosphate + UDP + H+ (EC 2.4.1.14; SUCROSE-PHOSPHATE-SYNTHASE-RXN)
   enzyme: sucrose phosphate synthase, encoded by CAL_G001084, CAL_G017951, CAL_G006766, CAL_G019119
   follows step 4
9. sucrose 6F-phosphate + H2O => sucrose + phosphate (EC 3.1.3.24; SUCROSE-PHOSPHATASE-RXN)
   enzyme: sucrose phosphate phosphatase, encoded by CAL_G014308

Genes (30): CAL_G006108, CAL_G000117, CAL_G006109, CAL_G004084, CAL_G010421, CAL_G017603, CAL_G008188, CAL_G010254, CAL_G010420, CAL_G006117, CAL_G005740, CAL_G003460, CAL_G000011, CAL_G001281, CAL_G010057, CAL_G012389, CAL_G013838, CAL_G000395, CAL_G000394, CAL_G007899, CAL_G007772, CAL_G015398, CAL_G010119, CAL_G010107, CAL_G002722, CAL_G001084, CAL_G017951, CAL_G006766, CAL_G019119, CAL_G014308
